2885351.3 (emmamglass/ProbioticsAndWomensHealth): Valine, leucine and isoleucine biosynthesis
Organism: Hominisplanchenecus faecis
17 reactions and 10 genes.
The model file names no subsystems; reactions are grouped by the subsystem or pathway that their identifiers have in BiGG, VMH, KEGG or MetaCyc, so a group may be only a fragment of its pathway.
Gene identifiers with a prefix, such as cso:CLS_14090, appear to be sequence matches in KEGG and can belong to other species.

reaction | equation | compartment | EC | gene rule | PMID
(S)-2-acetolactate pyruvate-lyase (carboxylating) | 2 Pyruvate + H+ => CO2 + (2S)-2-hydroxy-2-methyl-3-oxobutanoate | cytosol | 2.2.1.6, 4.1.3.18 | cso:CLS_14090 or rob:CK5_31310 | -
(R)-2,3-Dihydroxy-3-methylbutanoate:NADP+ oxidoreductase (isomerizing) | NADPH + H+ + (2S)-2-hydroxy-2-methyl-3-oxobutanoate <=> (2R)-2,3-dihydroxy-3-methylbutanoate + NADP | cytosol | 1.1.1.86 | ert:EUR_16580 | -
(R)-2,3-Dihydroxy-3-methylbutanoate hydro-lyase | (2R)-2,3-dihydroxy-3-methylbutanoate => H2O + 3-Methyl-2-oxobutanoate | cytosol | 4.2.1.9 | blab:EYS05_01140 | -
Valine--Pyruvate Aminotransferase | L-Valine + Pyruvate <=> 3-Methyl-2-oxobutanoate + L-Alanine | cytosol | 2.6.1.66 | bll:BLJ_1063 | -
2-Isopropylmalate Synthase | H2O + Acetyl-CoA + 3-Methyl-2-oxobutanoate => CoA + H+ + 2-Isopropylmalate | cytosol | 2.3.3.13, 4.1.3.12 | acel:acsn021_37080 or rum:CK1_30870 | -
Isopropylmalate Isomerase | 2-Isopropylmalate <=> H2O + 2-Isopropylmaleate | cytosol | 4.2.1.33 | blau:DQQ01_08105 or byl:A4V09_08500 | -
Isopropylmalate Isomerase | 3-Isopropylmalate <=> 2-Isopropylmaleate + H2O | cytosol | 4.2.1.33 | blau:DQQ01_08105 or byl:A4V09_08500 | -
(S)-2-Acetolactate methylmutase | (2S)-2-hydroxy-2-methyl-3-oxobutanoate <=> 2-Oxo-3-hydroxyisovalerate | cytosol | 1.1.1.86, 5.4.99.3 | ert:EUR_16580 | -
(R)-2,3-Dihydroxy-3-methylbutanoate:NADP+ oxidoreductase | NADP + 2,3-Dihydroxy-isovalerate <=> NADPH + H+ + 2-Oxo-3-hydroxyisovalerate | cytosol | 1.1.1.86 | ert:EUR_16580 | -
(R)-2-Methylmalate Hydro-Lyase | D-Citramalate <=> H2O + Citraconate | cytosol | 4.2.1.35 | blau:DQQ01_08105 or byl:A4V09_08500 | -
2-methylmaleate hydratase | Citraconate + H2O <=> D-erythro-3-Methylmalate | cytosol | - | blau:DQQ01_08105 or byl:A4V09_08500 | -
(2R,3S)-3-methylmalate:NAD+ oxidoreductase | NAD + D-erythro-3-Methylmalate => NADH + CO2 + 2-Oxobutyrate | cytosol | 1.1.1.85 | rum:CK1_35930 | -
Acetolactate Synthase | Pyruvate + H+ + 2-Oxobutyrate <=> CO2 + 2-Aceto-2-hydroxybutanoate | cytosol | 2.2.1.6 | cso:CLS_14090 or rob:CK5_31310 | -
(S)-2-Aceto-2-hydroxybutanoate:NADP+ oxidoreductase (isomerizing) | 2-Aceto-2-hydroxybutanoate <=> (R)-3-Hydroxy-3-methyl-2-oxopentanoate | cytosol | 1.1.1.86, 5.4.99.3 | ert:EUR_16580 | -
(R)-2,3-Dihydroxy-3-methylpentanoate:NADP+ oxidoreductase | 2,3-Dihydroxy-3-methylvalerate + NADP <=> NADPH + H+ + (R)-3-Hydroxy-3-methyl-2-oxopentanoate | cytosol | 1.1.1.86 | ert:EUR_16580 | -
Dihydroxy-Acid Dehydratase | 2,3-Dihydroxy-3-methylvalerate => 3MOP + H2O | cytosol | 4.2.1.9 | blab:EYS05_01140 | -
(2R,3S)-3-isopropylmalate:NAD+ oxidoreductase | NAD + 3-Isopropylmalate <=> 2-isopropyl-3-oxosuccinate + NADH + H+ | cytosol | 1.1.1.85 | rum:CK1_35930 | -